IMP biosynthesis via salvage pathway in Jeotgalicoccus saudimassiliensis

Class: Purine metabolism. Proteins placed by automatic annotation (unreviewed entries).

Sub-pathway: IMP from hypoxanthine
Step 1 of 1: hypoxanthine phosphoribosyltransferase (EC 2.4.2.8). Genes: hpt (BN1048_01813, A0A078MDC0)
  GMP + diphosphate = guanine + 5-phospho-alpha-D-ribose 1-diphosphate [RHEA:25424]
  IMP + diphosphate = hypoxanthine + 5-phospho-alpha-D-ribose 1-diphosphate [RHEA:17973]
